Organism: Tripterygium wilfordii
Source: MapMan bin assignment (PLAZA 5.0)

Genes assigned to this bin (2):
- TWI34G1163
- TWI74G1086

MapMan bin: Solute transport > carrier-mediated transport > VIT family > metal cation transporter (VIT)
Identifier: 24.2.12.1
Parent bin: Solute transport > carrier-mediated transport > VIT family
